One subsystem of EMBL GEMs Shimia haliotis DSM 28453, a genome-scale metabolic model of Shimia haliotis DSM 28453: 3 reactions and 4 genes.
The model file names no subsystems; reactions are grouped by the subsystem or pathway that their identifiers have in BiGG, VMH, KEGG or MetaCyc, so a group may be only a fragment of its pathway.

1. ACP1 FMN, EC 3.1.3.2
   FMN + H2O → Phosphate + Riboflavin  (cytosol)
   Genes: WP_093319471.1

2. GTP cyclohydrolase II
   GTP + 3 H2O → Formate + 2 H+ + Diphosphate + 2 5 Diamino 6 hydroxy 4 5 phosphoribosylamino pyrimidine  (cytosol)
   Genes: WP_093319279.1 or WP_093324698.1

3. Diaminohydroxyphosphoribosylaminopyrimidine deaminase
   H+ + H2O + 2 5 Diamino 6 hydroxy 4 5 phosphoribosylamino pyrimidine → 5-Amino-6-(5'-phosphoribosylamino)uracil + Ammonium  (cytosol)
   Genes: WP_093321176.1

Subsystem: Riboflavin metabolism